MapMan bin: Protein biosynthesis > ribosome biogenesis > rRNA biosynthesis > ITS2 rRNA removal
Species: Oryza sativa Japonica Group
Database: MapMan bin assignment (MapMan store resource 541)
Identifier: 17.1.1.9
Parent bin: Protein biosynthesis > ribosome biogenesis > rRNA biosynthesis
Child terms with annotated genes: Protein biosynthesis > ribosome biogenesis > rRNA biosynthesis > ITS2 rRNA removal > pre-rRNA cleavage factor (LAS1) (1); Protein biosynthesis > ribosome biogenesis > rRNA biosynthesis > ITS2 rRNA removal > polynucleotide kinase (GRC3) (2); Protein biosynthesis > ribosome biogenesis > rRNA biosynthesis > ITS2 rRNA removal > rRNA processing factor (APUM24) (1)

Protein biosynthesis > ribosome biogenesis > rRNA biosynthesis > ITS2 rRNA removal > pre-rRNA cleavage factor (LAS1) (1):
- LOC4351697 (uncharacterized LOC4351697)

Protein biosynthesis > ribosome biogenesis > rRNA biosynthesis > ITS2 rRNA removal > polynucleotide kinase (GRC3) (2):
LOC4325340, LOC9266323

Protein biosynthesis > ribosome biogenesis > rRNA biosynthesis > ITS2 rRNA removal > rRNA processing factor (APUM24) (1):
LOC4334667
